EMBL GEMs Pseudoclavibacter soli DSM 23366: Amino acids and related molecules
Organism: Pseudoclavibacter soli DSM 23366
4 reactions and 2 genes.
The model file names no subsystems; reactions are grouped by the subsystem or pathway that their identifiers have in BiGG, VMH, KEGG or MetaCyc, so a group may be only a fragment of its pathway.

reaction | equation | compartment | EC | gene rule | PMID
ACODA_1: Acetylornithine deacetylase | N2-Acetyl-L-ornithine + H2O → Acetate + L Ornithine | cytosol | 3.5.1.14, 3.5.1.16 | WP_051224203.1 | -
OCBT_1: Ornithine carbamoyltransferase | Carbamoyl phosphate + L Ornithine ⇌ L-Citrulline + H+ + Phosphate | cytosol | 2.1.3.3 | - | -
METSR_S1: L methionine S oxide reductase  trdrd | Reduced thioredoxin + L Methionine S oxide → H2O + L-Methionine + Oxidized thioredoxin | cytosol | 1.8.4.13, 1.8.4.14 | WP_028245001.1 | -
METSR_S2: L methionine S oxide reductase  H2O2 | Hydrogen peroxide + L-Methionine → H2O + L Methionine S oxide | cytosol | - | WP_028245001.1 | -